Organism: Avicennia marina
Source: MapMan bin assignment (PLAZA 5.0)

Genes assigned to this bin (2):
- MSTRG.11956
- MSTRG.13860

MapMan bin: Secondary metabolism > terpenoids > methylerythritol phosphate (MEP) pathway > 2-C-methyl-D-erythritol 2,4-cyclodiphosphate synthase
Identifier: 9.1.2.6
Parent bin: Secondary metabolism > terpenoids > methylerythritol phosphate (MEP) pathway
